Organism: Absicoccus porci. Proteins placed by automatic annotation (unreviewed entries).

Other members. Genes: EDX97_05165 (A0A3N0HZK1)

Pathway: S-adenosyl-L-methionine biosynthesis (amino-acid biosynthesis) in Absicoccus porci.
